UDP-alpha-D-glucuronate biosynthesis in Roseibium hamelinense

Class: Nucleotide-sugar biosynthesis. Proteins placed by automatic annotation (unreviewed entries).

Sub-pathway: UDP-alpha-D-glucuronate from UDP-alpha-D-glucose
Step 1 of 1: UDP-glucose 6-dehydrogenase (EC 1.1.1.22). Genes: JM93_03035 (A0A562STV5), JM93_02968 (A0A562SV79)
  UDP-alpha-D-glucose + 2 NAD(+) + H2O = UDP-alpha-D-glucuronate + 2 NADH + 3 H(+) [RHEA:23596]
